MapMan bin: Cell cycle organisation > mitosis and meiosis > sister chromatid separation > cohesin dissociation > centromeric cohesion protection factor (SGO)
Species: Vanilla planifolia
Database: MapMan bin assignment (PLAZA 5.0)
Identifier: 13.3.4.4.2
Parent bin: Cell cycle organisation > mitosis and meiosis > sister chromatid separation > cohesin dissociation

Genes assigned to this bin (2):
- HPP92_004963
- HPP92_008395
